# Nucleotide metabolism > purines > ribonucleotide (RN) anabolism > adenylosuccinate lyase

Organism: Capsicum annuum
Source: MapMan bin assignment (PLAZA 5.0)

Genes assigned to this bin (2):
- CAN.G1271.8
- CAN.G584.39

Identifier: 6.1.1.8
Parent bin: Nucleotide metabolism > purines > ribonucleotide (RN) anabolism
